A KEGG organism pathway
Organism: Veillonella atypica (Prokaryotes > Bacteria > other Bacillota > Veillonella)
Genes are placed on KEGG's reference pathway by orthology. The organism may not use every step.

Reactions:
  CDP-ribitol + (FucNAc4N)1 (Glc)1 (PP-Und)1 => (FucNAc4N)1 (Glc)1 (Rib-ol)1 (P)1 (PP-Und)1. CDP-ribitol + G13196 <=> CMP + G13197 (R12818). Catalysed by teichoic acid ribitol-phosphate transferase: B7L28_03240.
  UDP-N-acetyl-D-glucosamine + di-trans,poly-cis-Undecaprenyl phosphate => N-Acetyl-alpha-D-glucosaminyl-diphospho-ditrans,octacis-undecaprenol. UDP-N-acetyl-D-glucosamine + di-trans,poly-cis-Undecaprenyl phosphate <=> N-Acetyl-alpha-D-glucosaminyl-diphospho-ditrans,octacis-undecaprenol + UMP (R12859, EC 2.7.8.33). Catalysed by UDP-GlcNAc:undecaprenyl-phosphate/decaprenyl-phosphate GlcNAc-1-phosphate transferase: B7L28_07875.
  N-Acetyl-alpha-D-glucosaminyl-diphospho-ditrans,octacis-undecaprenol + UDP-N-acetyl-D-mannosamine => N-Acetyl-beta-D-mannosaminyl-(1->4)-N-acetyl-alpha-D-glucosaminyl-diphospho-ditrans,octacis-undecaprenol. UDP-N-acetyl-D-mannosamine + N-Acetyl-alpha-D-glucosaminyl-diphospho-ditrans,octacis-undecaprenol <=> N-Acetyl-beta-D-mannosaminyl-(1->4)-N-acetyl-alpha-D-glucosaminyl-diphospho-ditrans,octacis-undecaprenol + UDP (R06129, EC 2.4.1.187). Catalysed by N-acetylglucosaminyldiphosphoundecaprenol N-acetyl-beta-D-mannosaminyltransferase: B7L28_05160.
  UDP-2-acetamido-4-dehydro-2,6-dideoxyglucose => UDP-AATGal. UDP-2-acetamido-4-dehydro-2,6-dideoxyglucose + L-Glutamate <=> UDP-AATGal + 2-Oxoglutarate (R12906, EC 2.6.1.-). Catalysed by UDP-4-amino-4,6-dideoxy-N-acetyl-beta-L-altrosamine / UDP-2-acetamido-4-dehydro-2,6-dideoxyglucose transaminase: B7L28_03230.
  UDP-D-glucose + 1,2-Diacyl-sn-glycerol => beta-Glc-DAG. UDP-D-glucose + 1,2-Diacyl-sn-glycerol <=> UDP + beta-Glc-DAG (R12898, EC 2.4.1.315). Catalysed by processive 1,2-diacylglycerol beta-glucosyltransferase: B7L28_06835.
  UDP-D-glucose + beta-Glc-DAG => Glc2-DAG. UDP-D-glucose + beta-Glc-DAG <=> UDP + Glc2-DAG (R12899, EC 2.4.1.315). Catalysed by processive 1,2-diacylglycerol beta-glucosyltransferase: B7L28_06835.

Other genes on the map:
  B7L28_03930: transcriptional regulator [K01005; EC 2.7.8.-]

This pathway is Teichoic acid biosynthesis - Veillonella atypica.
KEGG pathway vat00552
Class: Metabolism > Glycan biosynthesis and metabolism
